L-lysine degradation via saccharopine pathway in Legionella shakespearei DSM 23087

Class: Amino-acid degradation. Proteins placed by automatic annotation (unreviewed entries).

Sub-pathway: glutaryl-CoA from L-lysine
Step 6 of 6: dihydrolipoyllysine-residue succinyltransferase (EC 2.3.1.61). Genes: sucB (Lsha_1800, A0A0W0YT26)
  N(6)-[(R)-dihydrolipoyl]-L-lysyl-[protein] + succinyl-CoA = N(6)-[(R)-S(8)-succinyldihydrolipoyl]-L-lysyl-[protein] + CoA [RHEA:15213]
